A KEGG organism pathway
Organism: Edwardsiella sp. LADL05-105 (Prokaryotes > Bacteria > Enterobacteria > Edwardsiella)
The steps and any description are KEGG's general ones. This genome's genes are matched to them by orthology.

## Genes
* ligA (AAZ33_05900): NAD-dependent DNA ligase LigA [K01972; EC 6.5.1.2]
* dnaB (AAZ33_01090): replicative DNA helicase [K02314; EC 5.6.2.3]
* AAZ33_03855: AAA family ATPase [K02314; EC 5.6.2.3]
* AAZ33_08330: replicative DNA helicase [K02314; EC 5.6.2.3]
* dnaG (AAZ33_02115): DNA primase [K02316; EC 2.7.7.101]
* polA (AAZ33_18150): DNA polymerase I [K02335; EC 2.7.7.7]
* dnaE (AAZ33_03560): DNA polymerase III subunit alpha [K02337; EC 2.7.7.7]
* dnaN (AAZ33_00010): DNA polymerase III subunit beta [K02338; EC 2.7.7.7]
* AAZ33_16085: DNA polymerase III subunit chi [K02339; EC 2.7.7.7]
* holA (AAZ33_13980): DNA polymerase III subunit delta [K02340; EC 2.7.7.7]
* holB (AAZ33_11095): DNA polymerase III subunit delta' [K02341; EC 2.7.7.7]
* dnaQ (AAZ33_15010): DNA polymerase III subunit epsilon [K02342; EC 2.7.7.7]
* AAZ33_02230: DNA polymerase III subunit psi [K02344; EC 2.7.7.7]
* AAZ33_07980: DNA polymerase III subunit theta [K02345; EC 2.7.7.7]
* rnhA (AAZ33_15015): ribonuclease HI [K03469; EC 3.1.26.4]
* rnhB (AAZ33_03555): ribonuclease HII [K03470; EC 3.1.26.4]

Name of this pathway: DNA replication - Edwardsiella sp. LADL05-105
KEGG pathway edl03030
Class: Genetic Information Processing > Replication and repair
